Polyketide sugar unit biosynthesis - Erwinia sorbitola
KEGG pathway erwi00523
Organism: Erwinia sorbitola (Prokaryotes > Bacteria > Enterobacteria > Erwinia)
Projected from a reference pathway through KEGG orthologs, so not all of it need apply to this organism.
Class: Metabolism > Metabolism of terpenoids and polyketides

dTDP-L-Rha biosynthesis, Glc-1P => dTDP-L-Rha (module M00793, partly present):
1) D-Glucose 1-phosphate => dTDP-glucose. dTTP + D-Glucose 1-phosphate <=> Diphosphate + dTDP-glucose (R02328, EC 2.7.7.24). Catalysed by glucose-1-phosphate thymidylyltransferase: rfbA (GN242_07190).
2) dTDP-glucose => dTDP-4-oxo-6-deoxy-D-glucose. dTDP-glucose <=> dTDP-4-oxo-6-deoxy-D-glucose + H2O (R06513, EC 4.2.1.46). Catalysed by dTDP-glucose 4,6-dehydratase: rfbB (GN242_07185).
3) dTDP-4-oxo-6-deoxy-D-glucose <=> dTDP-4-dehydro-beta-L-rhamnose (R06514, EC 5.1.3.13). Catalysed by dTDP-4-dehydrorhamnose 3,5-epimerase: rfbC (GN242_07225).
4) dTDP-4-dehydro-beta-L-rhamnose => dTDP-L-rhamnose. Reaction R02777. No gene is listed for this step.
